Organism: Micromonas commoda
Source: MapMan bin assignment (PLAZA 5.0)

Genes assigned to this bin (1):
- MCO11G948

MapMan bin: Solute transport > primary active transport > V-type ATPase complex > assembly factor (VMA21)
Identifier: 24.1.1.3
Parent bin: Solute transport > primary active transport > V-type ATPase complex
